# Phosphotransferase system (PTS) - Agrilactobacillus fermenti
KEGG pathway afk02060
Organism: Agrilactobacillus fermenti (Prokaryotes > Bacteria > Bacilli > Agrilactobacillus)
Projected from a reference pathway through KEGG orthologs, so not all of it need apply to this organism.
Class: Environmental Information Processing > Membrane transport

The phosphoenolpyruvate (PEP)-dependent phosphotransferase system (PTS) is a major mechanism used by bacteria for uptake of carbohydrates, particularly hexoses, hexitols, and disaccharides, where the source of energy is from PEP. The PTS consists of two general components, enzyme I (EI) and histidine phosphocarrier protein (HPr), and of membrane-bound sugar specific permeases (enzymes II). Each enzyme II (EII) complex consists of one or two hydrophobic integral membrane domains (domains C and D) and two hydrophilic domains (domains A and B). EII complexes may exist as distinct proteins or as a single multidomain protein. The PTS catalyzes the uptake of carbohydrates and their conversion into their respective phosphoesters during transport. There are four successive phosphoryl transfers in the PTS. Initial autophosphorylation of EI, using PEP as a substrate, is followed by transfer of the phosphoryl group from EI to HPr. EIIA catalyzes the self-phosphoryl transfer from HPr after which the phosphoryl group is transferred to histidine or cysteine residues of EIIB. The sugar is transported through the membrane-bound EIIC and is phosphorylated by the appropriate sugar-specific EIIB.

## Interactions and regulation (reference wiring, genes placed by orthology)
Key: -> activation, -| inhibition, => induced expression, =| repressed expression, --- binding, -+- dissociation, ..> indirect effect, -/- lost interaction, ... state change.
ptsP -> ACNAN0_10460 [ptsH] (phosphorylation)
ACNAN0_10460 [ptsH] -> ACNAN0_00395 [scrA]/ACNAN0_05165 [scrA]/ACNAN0_10890 [scrA]; ACNAN0_04455 [bglF]; the complex of celB/ACNAN0_10415 [celB] + ACNAN0_12835 [celA] + ACNAN0_10680 [celC]/ACNAN0_12840 [celC]; ACNAN0_08090 [cmtB]/ACNAN0_08100 [mtlA]; the complex of ACNAN0_09955 [manZ] + ACNAN0_09960 [manY] + ACNAN0_09965 [manX]; ACNAN0_03420 [srlB]; the complex of ACNAN0_02770 [ulaA] + ACNAN0_02765 [ulaC] + ACNAN0_02775 [ulaB] (phosphorylation)
The complex of ACNAN0_09955 [manZ] + ACNAN0_09960 [manY] + ACNAN0_09965 [manX] is linked to D-Mannose 6-phosphate (relation type not given)
ACNAN0_04455 [bglF] is linked to Arbutin 6-phosphate/Salicin 6-phosphate (relation type not given)
ACNAN0_00395 [scrA]/ACNAN0_05165 [scrA]/ACNAN0_10890 [scrA] is linked to Sucrose 6-phosphate (relation type not given)
ACNAN0_03420 [srlB] is linked to Sorbitol 6-phosphate (relation type not given)
ACNAN0_08090 [cmtB]/ACNAN0_08100 [mtlA] is linked to D-Mannitol 1-phosphate (relation type not given)
The complex of ACNAN0_02770 [ulaA] + ACNAN0_02765 [ulaC] + ACNAN0_02775 [ulaB] is linked to L-Ascorbate 6-phosphate (relation type not given)
The complex of celB/ACNAN0_10415 [celB] + ACNAN0_12835 [celA] + ACNAN0_10680 [celC]/ACNAN0_12840 [celC] is linked to N,N'-Diacetylchitobiose 6'-phosphate/6-Phospho-beta-D-glucosyl-(1,4)-D-glucose (relation type not given)
ACNAN0_10460 [ptsH] -> ACNAN0_07290 [fruA] (phosphorylation)
D-Mannose is linked to the complex of ACNAN0_09955 [manZ] + ACNAN0_09960 [manY] + ACNAN0_09965 [manX] (relation type not given)
pfkB is linked to beta-D-Fructose 1,6-bisphosphate (relation type not given)
Sucrose is linked to ACNAN0_00395 [scrA]/ACNAN0_05165 [scrA]/ACNAN0_10890 [scrA] (relation type not given)
Arbutin/Salicin is linked to ACNAN0_04455 [bglF] (relation type not given)
D-Sorbitol is linked to ACNAN0_03420 [srlB] (relation type not given)
Mannitol is linked to ACNAN0_08090 [cmtB]/ACNAN0_08100 [mtlA] (relation type not given)
Ascorbate is linked to the complex of ACNAN0_02770 [ulaA] + ACNAN0_02765 [ulaC] + ACNAN0_02775 [ulaB] (relation type not given)
Cellobiose/Chitobiose is linked to the complex of celB/ACNAN0_10415 [celB] + ACNAN0_12835 [celA] + ACNAN0_10680 [celC]/ACNAN0_12840 [celC] (relation type not given)

## Genes
ACNAN0_00395: sucrose PTS system EIIBCA or EIIBC component [K02810; EC 2.7.1.211]
ACNAN0_02765: ascorbate PTS system EIIA or EIIAB component [K02821; EC 2.7.1.194]
ACNAN0_02770: ascorbate PTS system EIIC component [K03475]
ACNAN0_02775: ascorbate PTS system EIIB component [K02822; EC 2.7.1.194]
ACNAN0_03420: glucitol/sorbitol PTS system EIIA component [K02781; EC 2.7.1.198]
ACNAN0_04455: beta-glucoside PTS system EIICBA component [K02757; EC 2.7.1.-]
ACNAN0_05165: sucrose PTS system EIIBCA or EIIBC component [K02810; EC 2.7.1.211]
pfkB (ACNAN0_07285): 1-phosphofructokinase [K00882; EC 2.7.1.56]
ACNAN0_07290: fructose PTS system EIIBC or EIIC component [K02770; EC 2.7.1.202]
ACNAN0_08090: mannitol PTS system EIIA component [K02798; EC 2.7.1.197]
ACNAN0_08100: mannitol PTS system EIICBA or EIICB component [K02800; EC 2.7.1.197]
ACNAN0_09955: mannose PTS system EIID component [K02796]
ACNAN0_09960: mannose PTS system EIIC component [K02795]
ACNAN0_09965: mannose PTS system EIIAB component [K02794; EC 2.7.1.191]
ACNAN0_10415: cellobiose PTS system EIIC component [K02761]
ptsP (ACNAN0_10455): phosphoenolpyruvate--protein phosphotransferase [K08483; EC 2.7.3.9]
ACNAN0_10460: phosphocarrier protein HPr [K02784]
ACNAN0_10680: cellobiose PTS system EIIA component [K02759; EC 2.7.1.196, 2.7.1.205]
ACNAN0_10890: sucrose PTS system EIIBCA or EIIBC component [K02810; EC 2.7.1.211]
celB (ACNAN0_12830): PTS cellobiose transporter subunit IIC [K02761]
ACNAN0_12835: cellobiose PTS system EIIB component [K02760; EC 2.7.1.196, 2.7.1.205]
ACNAN0_12840: cellobiose PTS system EIIA component [K02759; EC 2.7.1.196, 2.7.1.205]

## Compounds on the reference map, across all species
Pyruvate; D-Glucose; Ascorbate; Phosphoenolpyruvate; Sucrose; D-Glucose 6-phosphate; D-Fructose; D-Galactose; N-Acetyl-D-glucosamine; D-Mannose; Cellobiose; Maltose; Lactose; D-Mannose 6-phosphate; D-Glucosamine; D-Glucosamine 6-phosphate; D-Fructose 1,6-bisphosphate; N-Acetyl-D-glucosamine 6-phosphate; Mannitol; D-Mannitol 1-phosphate; alpha,alpha'-Trehalose 6-phosphate; Nitrogen; D-Sorbitol; alpha,alpha-Trehalose; D-Fructose 1-phosphate; Sorbitol 6-phosphate; D-Galactose 6-phosphate; N-Acetyl-D-galactosamine; Salicin; Sorbose; Chitobiose; Galactitol; D-Glucoside; D-Galactosamine; N-Acetylmuramate; Sorbose 1-phosphate; Maltose 6'-phosphate; 2-Amino-2-deoxy-D-gluconate; 6-Phospho-beta-D-glucosyl-(1,4)-D-glucose; Lactose 6'-phosphate; Arbutin; Arbutin 6-phosphate; Salicin 6-phosphate; Galactitol 1-phosphate; N-Acetyl-D-galactosamine 6-phosphate; D-Galactosamine 6-phosphate; 2-O-(alpha-D-Mannosyl)-D-glycerate; L-Ascorbate 6-phosphate; Fructoselysine; Fructoselysine 6-phosphate; Sucrose 6-phosphate; N-Acetylmuramic acid 6-phosphate; 2-O-(6-Phospho-alpha-mannosyl)-D-glycerate; D-Glucosaminate-6-phosphate; Glucoselysine; Glucoselysine-6-phosphate; N,N'-Diacetylchitobiose 6'-phosphate

## Related pathways
Fructose and mannose metabolism
